Organism: Anaerotignum neopropionicum. Proteins placed by automatic annotation (unreviewed entries).

Member: N-acetylglucosaminyldiphosphoundecaprenol N-acetyl-beta-D-mannosaminyltransferase (EC 2.4.1.187). Genes: tagA (CLNEO_26610, A0A136WBT6)
  UDP-N-acetyl-alpha-D-mannosamine + N-acetyl-alpha-D-glucosaminyl-di-trans,octa-cis-undecaprenyl diphosphate = N-acetyl-beta-D-mannosaminyl-(1->4)-N-acetyl-alpha-D-glucosaminyl di-trans,octa-cis-undecaprenyl diphosphate + UDP + H(+) [RHEA:16053]

Pathway: teichoic acid biosynthesis (cell wall biogenesis) in Anaerotignum neopropionicum.
